# Glyoxylate and dicarboxylate metabolism - Halobaculum rubrum
KEGG pathway hrm00630
Organism: Halobaculum rubrum (Prokaryotes > Archaea > Methanobacteriota > Halobaculum)
The steps and any description are KEGG's general ones. This genome's genes are matched to them by orthology.
Class: Metabolism > Carbohydrate metabolism

Glyoxylate cycle (module M00012, complete in this genome)
1) Acetyl-CoA + Oxaloacetate <=> Citrate. Citrate + CoA <=> Acetyl-CoA + H2O + Oxaloacetate (R00351, EC 2.3.3.1, 2.3.3.5). Catalysed by citrate synthase: K6T25_04590.
2) Citrate <=> cis-Aconitate. Citrate <=> cis-Aconitate + H2O (R01325, EC 4.2.1.3). Catalysed by aconitate hydratase: K6T25_08125.
3) cis-Aconitate <=> Isocitrate. Isocitrate <=> cis-Aconitate + H2O (R01900, EC 4.2.1.3). Catalysed by aconitate hydratase: K6T25_08125.
4) Isocitrate => Glyoxylate. Isocitrate <=> Succinate + Glyoxylate (R00479, EC 4.1.3.1). Catalysed by isocitrate/methylisocitrate lyase: aceA (K6T25_03880).
5) Acetyl-CoA + Glyoxylate => (S)-Malate. L-Malyl-CoA <=> Acetyl-CoA + Glyoxylate (R00473, EC 4.1.3.24). Catalysed by bifunctional (S)-malyl-CoA lyase/thioesterase: K6T25_15035. Then: L-Malyl-CoA + H2O <=> (S)-Malate + CoA (R10612, EC 3.1.2.30). Catalysed by bifunctional (S)-malyl-CoA lyase/thioesterase: K6T25_15035.
6) (S)-Malate <=> Oxaloacetate. (S)-Malate + NAD+ <=> Oxaloacetate + NADH + H+ (R00342, EC 1.1.1.37). Catalysed by malate dehydrogenase: K6T25_06590.

Propanoyl-CoA metabolism, propanoyl-CoA => succinyl-CoA (module M00741, complete in this genome)
1) Propanoyl-CoA => (S)-Methylmalonyl-CoA. ATP + Propanoyl-CoA + HCO3- <=> ADP + Orthophosphate + (S)-Methylmalonyl-CoA (R01859, EC 6.4.1.3). Catalysed by acetyl-CoA/propionyl-CoA/long-chain acyl-CoA carboxylase, biotin carboxylase, biotin carboxyl carrier protein: K6T25_00100; acetyl-CoA/propionyl-CoA carboxylase carboxyl transferase subunit: K6T25_00090; acetyl-CoA/propionyl-CoA carboxylase, PccX subunit: K6T25_00095.
2) (S)-Methylmalonyl-CoA => (R)-Methylmalonyl-CoA. (R)-Methylmalonyl-CoA <=> (S)-Methylmalonyl-CoA (R02765, EC 5.1.99.1). Catalysed by methylmalonyl-CoA/ethylmalonyl-CoA epimerase: mce (K6T25_10960).
3) (R)-Methylmalonyl-CoA <=> Succinyl-CoA (R00833, EC 5.4.99.2). Catalysed by methylmalonyl-CoA mutase, N-terminal domain: K6T25_05585, K6T25_10965; methylmalonyl-CoA mutase, C-terminal domain: K6T25_03370.

Further reactions
  Acetyl-CoA => Acetoacetyl-CoA. 2 Acetyl-CoA <=> CoA + Acetoacetyl-CoA (R00238, EC 2.3.1.9). Catalysed by acetyl-CoA C-acetyltransferase: K6T25_13425, K6T25_14570, K6T25_14920, K6T25_03215.
  (R)-3-Hydroxybutanoyl-CoA => Crotonoyl-CoA. (R)-3-Hydroxybutanoyl-CoA <=> Crotonoyl-CoA + H2O (R03027, EC 4.2.1.55). Catalysed by 3-hydroxybutyryl-CoA dehydratase: K6T25_12520.
  (2S)-Ethylmalonyl-CoA <=> (2R)-Ethylmalonyl-CoA (R09979, EC 5.1.99.1). Catalysed by methylmalonyl-CoA/ethylmalonyl-CoA epimerase: mce.
  2-Phosphoglycolate => Glycolate. 2-Phosphoglycolate + H2O <=> Glycolate + Orthophosphate (R01334, EC 3.1.3.18). Catalysed by phosphoglycolate phosphatase: K6T25_08955, K6T25_15070; phosphoglycolate phosphatase: K6T25_11035.
  Glyoxylate + L-Glutamate => 2-Oxoglutarate + Glycine. Glycine + 2-Oxoglutarate <=> Glyoxylate + L-Glutamate (R00372, EC 2.6.1.44). Catalysed by alanine-glyoxylate transaminase / serine-glyoxylate transaminase / serine-pyruvate transaminase: K6T25_11715.
  Glyoxylate => Glycine. L-Alanine + Glyoxylate <=> Pyruvate + Glycine (R00369, EC 2.6.1.44). Catalysed by alanine-glyoxylate transaminase / serine-glyoxylate transaminase / serine-pyruvate transaminase: K6T25_11715.
  Glycine => L-Serine. 5,10-Methylenetetrahydrofolate + Glycine + H2O <=> Tetrahydrofolate + L-Serine (R00945, EC 2.1.2.1). Catalysed by glycine hydroxymethyltransferase: K6T25_14820.
  L-Serine + Glyoxylate <=> Hydroxypyruvate + Glycine (R00588, EC 2.6.1.45). Catalysed by alanine-glyoxylate transaminase / serine-glyoxylate transaminase / serine-pyruvate transaminase: K6T25_11715.
  Glycine => Ammonia. Glycine + Tetrahydrofolate + NAD+ <=> 5,10-Methylenetetrahydrofolate + Ammonia + CO2 + NADH + H+ (R01221, EC 1.4.1.27). Catalysed by glycine cleavage system P protein (glycine dehydrogenase) subunit 1: gcvPA (K6T25_03920); glycine cleavage system P protein (glycine dehydrogenase) subunit 2: gcvPB (K6T25_03915); dihydrolipoyl dehydrogenase: lpdA (K6T25_07870); glycine cleavage system T protein (aminomethyltransferase): K6T25_04345, K6T25_03940; glycine cleavage system H protein: gcvH (K6T25_03935).
  Formate <=> CO2. Formate + NAD+ <=> H+ + CO2 + NADH (R00519, EC 1.17.1.9). Catalysed by formate dehydrogenase major subunit: fdhF (K6T25_04855), K6T25_08780; formate dehydrogenase iron-sulfur subunit: K6T25_08785.
  D-Ribulose 1,5-bisphosphate => D-Ribulose 1-phosphate. D-Ribulose 1,5-bisphosphate + H2O <=> D-Ribulose 1-phosphate + Orthophosphate (R13090, EC 3.1.3.109). Catalysed by ribulose-1,5-bisphosphate 5-phosphatase: K6T25_04175.
  D-Ribulose 1-phosphate <=> Glycerone phosphate + Glycolaldehyde (R12696, EC 4.1.2.-). Catalysed by ribulose 1-phosphate aldolase: K6T25_04170.
  L-Glutamate => L-Glutamine. ATP + L-Glutamate + Ammonia <=> ADP + Orthophosphate + L-Glutamine (R00253, EC 6.3.1.2). Catalysed by glutamine synthetase: glnA (K6T25_06040).
  L-Glutamine + 2-Oxoglutarate => L-Glutamate. 2 L-Glutamate + 2 Oxidized ferredoxin <=> L-Glutamine + 2-Oxoglutarate + 2 Reduced ferredoxin + 2 H+ (R00021, EC 1.4.7.1). Catalysed by glutamate synthase (ferredoxin): gltB (K6T25_02120).
  D-Glycerate => 2-Phospho-D-glycerate. D-Glycerate + ATP <=> 2-Phospho-D-glycerate + ADP (R08572, EC 2.7.1.165). Catalysed by glycerate 2-kinase: K6T25_13095.
  Acetate => Acetyl-CoA. ATP + Acetate + CoA <=> AMP + Diphosphate + Acetyl-CoA (R00235, EC 6.2.1.1). Catalysed by acetyl-CoA synthetase: acs (K6T25_05580), K6T25_09985, K6T25_13880.
  4-Hydroxy-2-oxoglutarate <=> Pyruvate + Glyoxylate (R00470, EC 4.1.3.42). Catalysed by 2-dehydro-3-deoxyphosphogluconate aldolase / (4S)-4-hydroxy-2-oxoglutarate aldolase: K6T25_09795.
  N-Formylderivatives => Formate. 10-Formyltetrahydrofolate + H2O <=> Formate + Tetrahydrofolate (R00944, EC 3.5.1.10). Catalysed by formyltetrahydrofolate deformylase: K6T25_08845.

Compounds on the reference map, across all species
Oxygen; CO2; Ammonia; Pyruvate; Acetyl-CoA; L-Glutamate; 2-Oxoglutarate; Hydrogen peroxide; Acetate; Oxaloacetate; Glycine; Succinate; Glyoxylate; Formate; L-Glutamine; L-Serine; Succinyl-CoA; Propanoyl-CoA; Glycerone phosphate; Butanoyl-CoA; (S)-Malate; Citrate; Glycolate; Hydroxypyruvate; 3-Phospho-D-glycerate; Oxalate; D-Glycerate; Glycolaldehyde; Isocitrate; Oxalyl-CoA; Acetoacetyl-CoA; cis-Aconitate; meso-Tartaric acid; 2-Phospho-D-glycerate; (S)-Methylmalonyl-CoA; Formyl-CoA; Crotonoyl-CoA; Pentanoyl-CoA; (R,R)-Tartaric acid; Dihydroxyfumarate; 2-Phosphoglycolate; 4-Hydroxy-2-oxoglutarate; 2-Hydroxy-3-oxopropanoate; D-Ribulose 1,5-bisphosphate; (R)-Methylmalonyl-CoA; Ethylene glycol; Mesaconate; 3-Ethylmalate; 3-Oxalomalate; 3-Propylmalate; Formyl phosphate; 2-Hydroxy-3-oxoadipate; 2-Hydroxy-3-oxosuccinate; trans-2,3-Epoxysuccinate; (R)-3-Hydroxybutanoyl-CoA; L-threo-3-Methylaspartate; L-Malyl-CoA; L-erythro-3-Methylmalyl-CoA; 2-Methylfumaryl-CoA; N-Formylderivatives; (2S)-Ethylmalonyl-CoA; (2S)-Methylsuccinyl-CoA; (2R)-Ethylmalonyl-CoA; D-Ribulose 1-phosphate

Modules complete in this genome
  Glyoxylate cycle (M00012)
  Propanoyl-CoA metabolism, propanoyl-CoA => succinyl-CoA (M00741)
  Glycine cleavage system (M00621)
  Pentose bisphosphate pathway (nucleoside degradation), archaea, nucleoside/NMP => 3-PGA/glycerone phosphate (M00968)

Related pathways
  Glycolysis / Gluconeogenesis; Citrate cycle (TCA cycle); Pentose phosphate pathway; Ascorbate and aldarate metabolism; Fatty acid degradation; Purine metabolism; Alanine, aspartate and glutamate metabolism; Glycine, serine and threonine metabolism; Pyruvate metabolism; Carbon fixation by Calvin cycle; Vitamin B6 metabolism; Nitrogen metabolism
